Organism: Citrobacter koseri ATCC BAA-895. Proteins placed by automatic annotation (unreviewed entries).

Sub-pathway: isocitrate from oxaloacetate
Step 1 of 2: citrate synthase (unknown stereospecificity) (EC 2.3.3.16); citrate (Si)-synthase (EC 2.3.3.1). Genes: CKO_02439 (A8AJ93)
  oxaloacetate + acetyl-CoA + H2O = citrate + CoA + H(+) [RHEA:16845]
Step 1 of 2: citrate synthase (unknown stereospecificity) (EC 2.3.3.16); citrate (Si)-synthase (EC 2.3.3.1); 2-methylcitrate synthase (EC 2.3.3.5). Genes: CKO_02829 (A8AKC2)
  oxaloacetate + acetyl-CoA + H2O = citrate + CoA + H(+) [RHEA:16845]
  propanoyl-CoA + oxaloacetate + H2O = (2S,3S)-2-methylcitrate + CoA + H(+) [RHEA:23780]
Step 2 of 2: aconitate hydratase (EC 4.2.1.3). Genes: CKO_01358 (A8AG82)
  citrate = D-threo-isocitrate [RHEA:10336]
Step 2 of 2: aconitate hydratase (EC 4.2.1.3); 2-methylisocitrate dehydratase (EC 4.2.1.99). Genes: CKO_03252 (A8ALH3)
  citrate = D-threo-isocitrate [RHEA:10336]
  (2S,3R)-3-hydroxybutane-1,2,3-tricarboxylate = 2-methyl-cis-aconitate + H2O [RHEA:17941]

Sub-pathway: succinate from succinyl-CoA (ligase route)
Step 1 of 1: succinate--CoA ligase (ADP-forming) (EC 6.2.1.5); succinate--CoA ligase (GDP-forming) (EC 6.2.1.4). Genes: sucD (CKO_02429, A8AJ83), sucC (CKO_02431, A8AJ84), sucD (CKO_03850, A8AN63), sucC (CKO_03851, A8AN64)
  succinate + ATP + CoA = succinyl-CoA + ADP + phosphate [RHEA:17661]
  GTP + succinate + CoA = succinyl-CoA + GDP + phosphate [RHEA:22120]

Sub-pathway: fumarate from succinate (eukaryal route)
Step 1 of 1: succinate dehydrogenase (EC 1.3.5.1). Genes: CKO_02436 (A8AJ90)
  a quinone + succinate = fumarate + a quinol [RHEA:40523]

Sub-pathway: (S)-malate from fumarate
Step 1 of 1: fumarate hydratase (EC 4.2.1.2). Genes: fumC (CKO_01621, A8AGZ0)
  (S)-malate = fumarate + H2O [RHEA:12460]

Not placed at a step:
Other members. Genes: CKO_02437 (A8AJ91)

Pathway: tricarboxylic acid cycle (carbohydrate metabolism) in Citrobacter koseri ATCC BAA-895.
